KBase model GCF_000020785.1: Nicotinate and nicotinamide metabolism
Organism: Hydrogenobaculum sp. Y04AAS1
8 reactions and 6 genes.
The model file names no subsystems; reactions are grouped by the subsystem or pathway that their identifiers have in BiGG, VMH, KEGG or MetaCyc, so a group may be only a fragment of its pathway.

1. ATP:NAD+ 2'-phosphotransferase, EC 2.7.1.23
   ATP + NAD <=> NADP + ADP + H+  (cytosol)
   Genes: HY04AAS1_RS07020

2. L-aspartate:oxygen oxidoreductase, EC 1.4.3.16
   O2 + L-Aspartate => H2O2 + H+ + Iminoaspartate  (cytosol)
   Genes: HY04AAS1_RS02980

3. glycerone phosphate:iminosuccinate alkyltransferase (cyclizing), EC 2.5.1.72
   Glycerone-phosphate + Iminoaspartate => 2 H2O + Phosphate + Quinolinate  (cytosol)
   Genes: HY04AAS1_RS00085

4. Nicotinate-nucleotide:pyrophosphate phosphoribosyltransferase (carboxylating), EC 2.4.2.19
   H+ + PRPP + Quinolinate => CO2 + PPi + Nicotinate ribonucleotide  (cytosol)
   Genes: HY04AAS1_RS05310

5. ATP:nicotinamide-nucleotide adenylyltransferase, EC 2.7.7.1, 2.7.7.18
   ATP + Nicotinate ribonucleotide <=> PPi + Deamido-NAD  (cytosol)
   Genes: HY04AAS1_RS02125

6. Deamido-NAD+:L-glutamine amido-ligase (AMP-forming), EC 6.3.5.1
   H2O + ATP + L-Glutamine + Deamido-NAD => NAD + PPi + AMP + L-Glutamate + 2 H+  (cytosol)
   Genes: HY04AAS1_RS07105

7. deamido-NAD+:ammonia ligase (AMP-forming), EC 6.3.1.5, 6.3.5.1
   ATP + NH3 + Deamido-NAD => NAD + PPi + AMP + 2 H+  (cytosol)
   Genes: HY04AAS1_RS07105

8. Nicotinate D-ribonucleotide:diphosphate phosphoribosyltransferase, EC 2.4.2.11
   PRPP + Niacin => PPi + Nicotinate ribonucleotide  (cytosol)

Genes: HY04AAS1_RS00085, HY04AAS1_RS07105, HY04AAS1_RS05310, HY04AAS1_RS02125, HY04AAS1_RS07020, HY04AAS1_RS02980